Photobacterium_phosphoreum_S19_bc15_testmultiplegenomes (TheMEMOLab/SalmonMicrobialGenomeAtlas_SMGA): Lysine metabolism
Organism: Photobacterium phosphoreum
11 reactions and 9 genes.

- L-Aspartate 4-semialdehyde + Pyruvate => 2,3-Dihydrodipicolinate + 2 Water + proton in the cytosol. dihydrodipicolinate synthase, encoded by Photobacterium_phosphoreum_S19_bc15__testmultiplegenomes.RAST.CDS.985.
- 2,3-Dihydrodipicolinate + proton + Nicotinamide adenine dinucleotide phosphate - reduced => Nicotinamide adenine dinucleotide phosphate + 2,3,4,5-Tetrahydrodipicolinate in the cytosol. dihydrodipicolinate reductase (NADPH) (EC 1.3.1.26), encoded by Photobacterium_phosphoreum_S19_bc15__testmultiplegenomes.RAST.CDS.2917.
- Nicotinamide adenine dinucleotide + 2,3,4,5-Tetrahydrodipicolinate <=> 2,3-Dihydrodipicolinate + proton + Nicotinamide adenine dinucleotide - reduced in the cytosol. 2,3,4,5-Tetrahydrodipicolinate:NAD+ oxidoreductase, encoded by Photobacterium_phosphoreum_S19_bc15__testmultiplegenomes.RAST.CDS.2917.
- Water + Succinyl-CoA + 2,3,4,5-Tetrahydrodipicolinate => Coenzyme A + N-Succinyl-2-L-amino-6-oxoheptanedioate in the cytosol. tetrahydrodipicolinate succinylase (EC 2.3.1.117), encoded by Photobacterium_phosphoreum_S19_bc15__testmultiplegenomes.RAST.CDS.886.
- 2-Oxoglutarate + N-Succinyl-LL-2,6-diaminoheptanedioate <=> L-glutamate + N-Succinyl-2-L-amino-6-oxoheptanedioate in the cytosol. succinyldiaminopimelate transaminase (EC 2.6.1.17), no gene assigned.
- L-2-Amino-6-oxopimelate => Water + proton + 2,3,4,5-Tetrahydrodipicolinate in the cytosol. L-2-Amino-6-oxopimelate conversion to 2,3,4,5-Tetrahydrodipicolinate (spontaneous), no gene assigned.
- Water + N-Succinyl-LL-2,6-diaminoheptanedioate => LL-2,6-Diaminoheptanedioate + Succinate in the cytosol. succinyl-diaminopimelate desuccinylase (EC 3.5.1.18), encoded by Photobacterium_phosphoreum_S19_bc15__testmultiplegenomes.RAST.CDS.1231 or Photobacterium_phosphoreum_S19_bc15__testmultiplegenomes.RAST.CDS.2704.
- LL-2,6-Diaminoheptanedioate <=> meso-2,6-Diaminoheptanedioate in the cytosol. diaminopimelate epimerase (EC 5.1.1.7), encoded by Photobacterium_phosphoreum_S19_bc15__testmultiplegenomes.RAST.CDS.255.
- meso-2,6-Diaminoheptanedioate + proton => Carbon dioxide + L-lysine in the cytosol. diaminopimelate decarboxylase (EC 4.1.1.20), encoded by Photobacterium_phosphoreum_S19_bc15__testmultiplegenomes.RAST.CDS.256.
- L-lysine <=> (3S)-3,6-Diaminohexanoate in the cytosol. Lysine 2,3-aminomutase (EC 5.4.3.2), encoded by Photobacterium_phosphoreum_S19_bc15__testmultiplegenomes.RAST.CDS.130.
- proton + L-lysine => 1,5-Diaminopentane + Carbon dioxide in the cytosol. lysine decarboxylase (EC 4.1.1.18), encoded by Photobacterium_phosphoreum_S19_bc15__testmultiplegenomes.RAST.CDS.2998.

Genes: Photobacterium_phosphoreum_S19_bc15__testmultiplegenomes.RAST.CDS.256, Photobacterium_phosphoreum_S19_bc15__testmultiplegenomes.RAST.CDS.255, Photobacterium_phosphoreum_S19_bc15__testmultiplegenomes.RAST.CDS.2917, Photobacterium_phosphoreum_S19_bc15__testmultiplegenomes.RAST.CDS.985, Photobacterium_phosphoreum_S19_bc15__testmultiplegenomes.RAST.CDS.130, Photobacterium_phosphoreum_S19_bc15__testmultiplegenomes.RAST.CDS.2998, Photobacterium_phosphoreum_S19_bc15__testmultiplegenomes.RAST.CDS.1231, Photobacterium_phosphoreum_S19_bc15__testmultiplegenomes.RAST.CDS.2704, Photobacterium_phosphoreum_S19_bc15__testmultiplegenomes.RAST.CDS.886